Protein neddylation in Amblyomma parvum

Class: Protein modification. Proteins placed by automatic annotation (unreviewed entries).

Other members. Genes: A0A023FT87
